A KEGG organism pathway
Organism: Ignicoccus hospitalis (Prokaryotes > Archaea > Thermoproteota > Ignicoccus)
Genes are placed on KEGG's reference pathway by orthology. The organism may not use every step.

Interactions and regulation (reference wiring, genes placed by orthology)
* Igni_0820 [moaD]/Igni_0254 [moaD]/Igni_0260 [moaX] binds Igni_0115 [moeB]/Igni_0138 [moeB].
* Igni_0820 [moaD]/Igni_0254 [moaD]/Igni_0260 [moaX] activates Igni_0260 [moaX].

Genes
* Igni_0698: Radical SAM domain protein [K03639; EC 4.1.99.22]
* Igni_0820: MoaD family protein [K03636]
* Igni_0254: hypothetical protein [K03636]
* Igni_0260: molybdopterin biosynthesis MoaE protein [K21142; EC 2.8.1.12]
* Igni_0115: UBA/THIF-type NAD/FAD binding protein [K21029; EC 2.7.7.80]
* Igni_0138: UBA/THIF-type NAD/FAD binding protein [K21029; EC 2.7.7.80]
* Igni_1202: molybdenum cofactor biosynthesis protein C [K03637; EC 4.6.1.17]
* Igni_0011: molybdenum cofactor synthesis domain [K03638; EC 2.7.7.75]
* Igni_0412: thiamine biosynthesis protein [K03151; EC 2.8.1.4]
* Igni_0904: THUMP domain protein [K03151; EC 2.8.1.4]

This pathway is Sulfur relay system - Ignicoccus hospitalis.
KEGG pathway iho04122
Class: Genetic Information Processing > Folding, sorting and degradation

Ubiquitin and ubiquitin-like proteins (Ubls) are signalling messengers that control many cellular functions, such as cell proliferation, apoptosis, and DNA repair. It is suggested that Ub-protein modification evolved from prokaryotic sulfurtransfer systems. Molybdenum cofactor (Moco) and thiamin are sulfur-containing cofactors whose biosynthesis includes a key sulfur transfer step that uses unique sulfur carrier proteins, MoaD and ThiS. Ubiquitin, MoaD, and ThiS are all structurally related proteins whose C-termini are activated through adenylation by homologous E1-like enzymes. s2T biosynthesis may share similar chemistry with Moco and thiamin synthesis. In Saccharomyces cerevisiae, Urm1 and Uba4 function as part of a ubl protein conjugation system, though they have sequence homology to bacterial sulfur-transfer enzymes and the ability to function in sulfur transfer.
